One subsystem of EMBL GEMs Aquimarina spongiae DSM 22623, a genome-scale metabolic model of Aquimarina spongiae DSM 22623: 5 reactions and 3 genes.
The model file names no subsystems; reactions are grouped by the subsystem or pathway that their identifiers have in BiGG, VMH, KEGG or MetaCyc, so a group may be only a fragment of its pathway.

1. FMNH2 dependent monooxygenase
   Reduced FMN + O2 + Taurine -> Aminoacetaldehyde + FMN + H+ + H2O + Sulfite  (cytosol)

2. Aminoacetaldehyde oxidation
   Aminoacetaldehyde + H2O + NAD+ -> Glycine + 2 H+ + NADH  (cytosol)
   Genes: WP_073313519.1

3. Sulfite reductase (NADPH2), EC 1.8.1.2
   5 H+ + 3 NADPH + Sulfite -> 3 H2O + Hydrogen sulfide + 3 NADP+  (cytosol)
   Genes: WP_073315507.1 and WP_073319158.1

4. Thiosulfate Reductase, EC 2.8.1.3
   2 Reduced glutathione + Thiosulfate <-> Oxidized glutathione + Hydrogen sulfide + Sulfite  (cytosol)

5. Sulfite reductase (menaquinol) periplasmic
   3 Menaquinol 8 [cytosol] + 2 H+ [periplasm] + Sulfite [periplasm] -> 3 Menaquinone 8 [cytosol] + 3 H2O [periplasm] + Hydrogen sulfide [periplasm]

Subsystem: Sulfur metabolism